A KEGG organism pathway
Organism: Rhodanobacter glycinis (Prokaryotes > Bacteria > other Gammaproteobacteria > Rhodanobacter)
Genes are placed on KEGG's reference pathway by orthology. The organism may not use every step.
Only part of this genome's gene assignments is listed here.

Genes:
  ffs (CS053_09075): signal recognition particle 4.5S RNA [K01983]
  secB (CS053_02565): preprotein translocase subunit SecB [K03071]
  secD (CS053_05455): preprotein translocase subunit SecD [K03072]
  secE (CS053_13700): preprotein translocase subunit SecE [K03073]
  secF (CS053_05460): preprotein translocase subunit SecF [K03074]
  secG (CS053_11050): preprotein translocase subunit SecG [K03075]
  lepB (CS053_10525): signal peptidase I [K03100; EC 3.4.21.89]
  ftsY (CS053_13935): fused signal recognition particle receptor [K03110]
  tatA (CS053_17210): sec-independent protein translocase protein TatA [K03116]
  tatB (CS053_17205): sec-independent protein translocase protein TatB [K03117]
  tatC (CS053_17200): sec-independent protein translocase protein TatC [K03118]
  yajC (CS053_05450): preprotein translocase subunit YajC [K03210]
  yidC (CS053_00560): YidC/Oxa1 family membrane protein insertase [K03217]

This pathway is Protein export - Rhodanobacter glycinis.
KEGG pathway rgl03060
Class: Genetic Information Processing > Folding, sorting and degradation

The protein export is the active transport of proteins from the cytoplasm to the exterior of the cell, or to the periplasmic compartment in Gram-negative bacteria. The sec dependent pathway is the general protein export system that transports newly synthesized proteins into or across the cell membrane. The translocation channel is formed from a conserved trimeric membrane protein complex, called the Sec61/SecY complex. The twin-arginine translocation (Tat) pathway is another protein transport system that transports folded proteins in bacteria, archaea, and chloroplasts. Many Tat systems comprise three functionally different membrane proteins, TatA, TatB, and TatC, but TatA and TatE seem to have overlapping functions, with TatA having by far the more important role.
